Pathway: Nitrogen metabolism - Polaromonas vacuolata
KEGG pathway pvac00910
Organism: Polaromonas vacuolata (Prokaryotes > Bacteria > Betaproteobacteria > Polaromonas)
The steps and any description are KEGG's general ones. This genome's genes are matched to them by orthology.
Class: Metabolism > Energy metabolism

Assimilatory nitrate reduction, nitrate => ammonia (module M00531, complete in this genome):
Step 1: Nitrate <=> Nitrite. Nitrite + Acceptor + H2O <=> Nitrate + Reduced acceptor (R00798, EC 1.7.99.-). Catalysed by assimilatory nitrate reductase catalytic subunit: narB (HC248_02250).
Step 2: Nitrite => Ammonia. Ammonia + 3 NAD+ + 2 H2O <=> Nitrite + 3 NADH + 3 H+ (R00787, EC 1.7.1.4). Catalysed by nitrite reductase [NAD(P)H] small subunit: nasE (HC248_02249); nitrite reductase [NAD(P)H] large subunit: nasD (HC248_02248). Alternatively: Ammonia + 3 NADP+ + 2 H2O <=> Nitrite + 3 NADPH + 3 H+ (R00789, EC 1.7.1.4). Catalysed by nitrite reductase [NAD(P)H] small subunit: nasE; nitrite reductase [NAD(P)H] large subunit: nasD.

Further reactions:
Ammonia => L-Glutamine. ATP + L-Glutamate + Ammonia <=> ADP + Orthophosphate + L-Glutamine (R00253, EC 6.3.1.2). Catalysed by glutamine synthetase: HC248_02574.
L-Glutamate <=> Ammonia. L-Glutamate + NAD+ + H2O <=> 2-Oxoglutarate + Ammonia + NADH + H+ (R00243, EC 1.4.1.3). Catalysed by glutamate dehydrogenase (NAD(P)+): gdhA (HC248_02322).
L-Glutamate <=> Ammonia. L-Glutamate + NADP+ + H2O <=> 2-Oxoglutarate + Ammonia + NADPH + H+ (R00248, EC 1.4.1.13, 1.4.1.3). Catalysed by glutamate dehydrogenase (NAD(P)+): gdhA; glutamate synthase (NADPH) large chain: gltB (HC248_02925); glutamate synthase (NADPH) small chain: gltD (HC248_02924).
L-Glutamine => L-Glutamate. 2 L-Glutamate + NADP+ <=> L-Glutamine + 2-Oxoglutarate + NADPH + H+ (R00114, EC 1.4.1.13). Catalysed by glutamate synthase (NADPH) large chain: gltB; glutamate synthase (NADPH) small chain: gltD.
CO2 => HCO3-. HCO3- + H+ <=> CO2 + H2O (R10092, EC 4.2.1.1). Catalysed by carbonic anhydrase: cynT (HC248_01733), can (HC248_03116).
HCO3- + Cyanate => Carbamate. Cyanate + H+ + HCO3- <=> CO2 + Carbamate (R03546, EC 4.2.1.104). Catalysed by cyanate lyase: cynS (HC248_00906).
2-Nitropropane => Nitrite. Ethylnitronate + Oxygen + Reduced FMN <=> Acetaldehyde + Nitrite + FMN + H2O (R00025, EC 1.13.12.16). Catalysed by nitronate monooxygenase: HC248_01520.

Other genes on the map:
nasA (HC248_02222): Nitrate transporter [K02575]

Modules complete in this genome:
Assimilatory nitrate reduction, nitrate => ammonia (M00531)
